Gluconeogenesis in Lactiplantibacillus xiangfangensis

Class: Carbohydrate biosynthesis. Proteins placed by automatic annotation (unreviewed entries).

Member: pyruvate, water dikinase (EC 2.7.9.2). Genes: IV64_GL002222 (A0A0R2MCZ3)
  pyruvate + ATP + H2O = phosphoenolpyruvate + AMP + phosphate + 2 H(+) [RHEA:11364]
Member: glucose-6-phosphate isomerase (EC 5.3.1.9). Genes: pgi (IV64_GL001492, A0A0R2M0V9)
  alpha-D-glucose 6-phosphate = beta-D-fructose 6-phosphate [RHEA:11816]
Member: triose-phosphate isomerase (EC 5.3.1.1). Genes: tpiA (IV64_GL000204, A0A0R2M5E4)
  D-glyceraldehyde 3-phosphate = dihydroxyacetone phosphate [RHEA:18585]
Member: phosphoenolpyruvate carboxykinase (ATP) (EC 4.1.1.49). Genes: IV64_GL001682 (A0A0R2ML11)
  oxaloacetate + ATP = phosphoenolpyruvate + ADP + CO2 [RHEA:18617]
